# Taurine and hypotaurine metabolism - Aquipseudomonas alcaligenes
KEGG pathway palc00430
Organism: Aquipseudomonas alcaligenes (Prokaryotes > Bacteria > other Gammaproteobacteria > Aquipseudomonas)
Projected from a reference pathway through KEGG orthologs, so not all of it need apply to this organism.
Only part of this genome's gene assignments is listed here.
Class: Metabolism > Metabolism of other amino acids

Phosphate acetyltransferase-acetate kinase pathway, acetyl-CoA => acetate (module M00579, complete in this genome)
1. Acetyl-CoA <=> Acetyl phosphate. Acetyl-CoA + Orthophosphate <=> CoA + Acetyl phosphate (R00230, EC 2.3.1.8). Catalysed by phosphate acetyltransferase: A0T30_07545.
2. Acetyl phosphate <=> Acetate. ATP + Acetate <=> ADP + Acetyl phosphate (R00315, EC 2.7.2.1). Catalysed by acetate kinase: A0T30_07550.

Further reactions
- L-Glutamate => 2-Oxoglutarate. L-Glutamate + NAD+ + H2O <=> 2-Oxoglutarate + Ammonia + NADH + H+ (R00243, EC 1.4.1.2). Catalysed by glutamate dehydrogenase: A0T30_14140.
- Taurine => 5-L-Glutamyl-taurine. (5-L-Glutamyl)-peptide + Taurine <=> Peptide + 5-L-Glutamyl-taurine (R01687, EC 2.3.2.2). Catalysed by gamma-glutamyltranspeptidase / glutathione hydrolase: A0T30_00480.

Modules complete in this genome
- Phosphate acetyltransferase-acetate kinase pathway, acetyl-CoA => acetate (M00579)
